Isopentenyl diphosphate biosynthesis via mevalonate pathway in Fusarium austroafricanum

Class: Isoprenoid biosynthesis. Proteins placed by automatic annotation (unreviewed entries).

Sub-pathway: isopentenyl diphosphate from (R)-mevalonate
Step 1 of 3: mevalonate kinase (EC 2.7.1.36). Genes: F53441_4254 (A0A8H4KNQ9)
  (R)-mevalonate + ATP = (R)-5-phosphomevalonate + ADP + H(+) [RHEA:17065]
Step 2 of 3: phosphomevalonate kinase (EC 2.7.4.2). Genes: F53441_9397 (A0A8H4KBM5)
  (R)-5-phosphomevalonate + ATP = (R)-5-diphosphomevalonate + ADP [RHEA:16341]
Step 3 of 3: diphosphomevalonate decarboxylase (EC 4.1.1.33). Genes: F53441_12874 (A0A8H4JS64)
  (R)-5-diphosphomevalonate + ATP = isopentenyl diphosphate + ADP + CO2 + phosphate [RHEA:23732]

Not placed at a step:
Other members. Genes: F53441_6410 (A0A8H4KHS9), F53441_5348 (A0A8H4KL55)
